Pyruvate metabolism in Dechloromonas agitata is5
Subsystem of EMBL GEMs Dechloromonas agitata is5, a genome-scale metabolic model of Dechloromonas agitata is5. It holds 8 reactions and 11 genes.
The model file names no subsystems; reactions are grouped by the subsystem or pathway that their identifiers have in BiGG, VMH, KEGG or MetaCyc, so a group may be only a fragment of its pathway.

1. Acetate kinase, EC 2.7.2.15
   Acetate + ATP ⇌ Acetyl phosphate + ADP  (cytosol)
   Genes: WP_010792654.1 or WP_027457611.1 or WP_027457851.1 or WP_027458048.1

2. Phosphotransacetylase, EC 2.3.1.8
   Acetyl-CoA + Phosphate ⇌ Acetyl phosphate + CoA  (cytosol)
   Genes: WP_027457852.1

3. Acetyl-CoA synthetase, EC 6.2.1.1
   Acetate + ATP + CoA → Acetyl-CoA + AMP + Diphosphate  (cytosol)
   Genes: WP_027456805.1 or WP_027458181.1 or WP_027458658.1

4. Succinyl-CoA:acetate CoA transferase, EC 2.8.3.18
   Acetate + Succinyl-CoA ⇌ Acetyl-CoA + Succinate  (cytosol)
   Genes: WP_027458159.1

5. Aldose reductase (acetol)
   Acetol + H+ + NADPH → (S)-Propane-1,2-diol + NADP+  (cytosol)

6. Pyruvate synthase
   CoA + 2 Flavodoxin semi oxidized + Pyruvate → Acetyl-CoA + CO2 + 2 Flavodoxin reduced + H+  (cytosol)
   Genes: WP_035855008.1

7. Alcohol dehydrogenase  reverse rxn  acetaldehyde   ethanol, EC 1.1.1.71
   Acetaldehyde + H+ + NADH → Ethanol + NAD+  (cytosol)
   Genes: WP_027459000.1

8. Alcohol dehydrogenase (ethanol), EC 1.1.1.71
   Ethanol + NAD+ ⇌ Acetaldehyde + H+ + NADH  (cytosol)
   Genes: WP_027459000.1